Pathway: Other glycan degradation - Reichenbachiella carrageenanivorans
KEGG pathway rcg00511
Organism: Reichenbachiella carrageenanivorans (Prokaryotes > Bacteria > Bacteroidota > Reichenbachiella)
Genes are placed on KEGG's reference pathway by orthology. The organism may not use every step.
Class: Metabolism > Glycan biosynthesis and metabolism

Genes:
- N7E81_08255: DUF4982 domain-containing protein [K01190; EC 3.2.1.23]
- N7E81_08265: DUF4982 domain-containing protein [K01190; EC 3.2.1.23]
- N7E81_10760: DUF4982 domain-containing protein [K01190; EC 3.2.1.23]
- N7E81_10860: beta galactosidase jelly roll domain-containing protein [K01190; EC 3.2.1.23]
- N7E81_18670: DUF4981 domain-containing protein [K01190; EC 3.2.1.23]
- N7E81_17350: family 20 glycosylhydrolase [K12373; EC 3.2.1.52]
- N7E81_19185: beta-N-acetylhexosaminidase [K12373; EC 3.2.1.52]
- N7E81_07965: glycosyl hydrolase-related protein [K01191; EC 3.2.1.24]
- N7E81_01630: alpha-L-fucosidase [K01206; EC 3.2.1.51]
- N7E81_01675: alpha-L-fucosidase [K01206; EC 3.2.1.51]
- N7E81_01875: alpha-L-fucosidase [K01206; EC 3.2.1.51]
- N7E81_05300: alpha-L-fucosidase [K01206; EC 3.2.1.51]
- N7E81_01655: glycoside hydrolase family 95 protein [K15923; EC 3.2.1.51]
